A KEGG organism pathway
Organism: Rhodocytophaga rosea (Prokaryotes > Bacteria > Bacteroidota > Rhodocytophaga)
Derived from the reference map by orthology, which does not show that the pathway is active here.

[Reaction sequence 1 (genes listed for only part of it)]
(1) L-Glutamate => L-Glutamyl-tRNA(Glu). Reaction R05578. No gene is listed for this step.
(2) L-Glutamyl-tRNA(Glu) => (S)-4-Amino-5-oxopentanoate. L-Glutamyl-tRNA(Glu) + NADPH + H+ <=> (S)-4-Amino-5-oxopentanoate + tRNA(Glu) + NADP+ (R04109, EC 1.2.1.70). Catalysed by glutamyl-tRNA reductase: GXP67_28925, GXP67_30020.
(3) (S)-4-Amino-5-oxopentanoate => 5-Aminolevulinate. 5-Aminolevulinate <=> (S)-4-Amino-5-oxopentanoate (R02272, EC 5.4.3.8). Catalysed by glutamate-1-semialdehyde 2,1-aminomutase: hemL (GXP67_11025).
(4) 5-Aminolevulinate => Porphobilinogen. 2 5-Aminolevulinate <=> Porphobilinogen + 2 H2O (R00036, EC 4.2.1.24). Catalysed by porphobilinogen synthase: hemB (GXP67_29500).
(5) Porphobilinogen => Hydroxymethylbilane. 4 Porphobilinogen + H2O <=> Hydroxymethylbilane + 4 Ammonia (R00084, EC 2.5.1.61). Catalysed by hydroxymethylbilane synthase: hemC (GXP67_09600).
(6) Hydroxymethylbilane => Uroporphyrinogen III. Hydroxymethylbilane <=> Uroporphyrinogen III + H2O (R03165, EC 4.2.1.75). Catalysed by uroporphyrinogen-III synthase: GXP67_21375.
(7) Uroporphyrinogen III => Coproporphyrinogen III. Uroporphyrinogen III <=> Coproporphyrinogen III + 4 CO2 (R03197, EC 4.1.1.37). Catalysed by uroporphyrinogen decarboxylase: hemE (GXP67_21965).
(8) Coproporphyrinogen III => Protoporphyrinogen IX. Coproporphyrinogen III + Oxygen <=> Protoporphyrinogen IX + 2 CO2 + 2 H2O (R03220, EC 1.3.3.3). Catalysed by coproporphyrinogen III oxidase: hemF (GXP67_04195). Alternatively: Coproporphyrinogen III + 2 S-Adenosyl-L-methionine <=> Protoporphyrinogen IX + 2 CO2 + 2 L-Methionine + 2 5'-Deoxyadenosine (R06895, EC 1.3.98.3). Catalysed by oxygen-independent coproporphyrinogen III oxidase: hemN (GXP67_27500).
(9) Protoporphyrinogen IX => Protoporphyrin. Protoporphyrinogen IX + 3 Acceptor <=> Protoporphyrin + 3 Reduced acceptor (R12605, EC 1.3.99.-). Catalysed by protoporphyrinogen IX oxidase: GXP67_29630.
(10) Protoporphyrin => Heme. Protoporphyrin + Fe2+ <=> Heme + 2 H+ (R00310, EC 4.98.1.1). Catalysed by protoporphyrin/coproporphyrin ferrochelatase: hemH (GXP67_23435).

[Reaction sequence 2 (genes listed for only part of it)]
(1) Cob(II)yrinate a,c diamide => Adenosyl cobyrinate a,c diamide. 2 ATP + 2 Cob(II)yrinate a,c diamide + [Reduced NADPH---hemoprotein reductase] <=> 2 Triphosphate + 2 Adenosyl cobyrinate a,c diamide + [Oxidized NADPH---hemoprotein reductase] (R12184, EC 2.5.1.17). Catalysed by cob(I)alamin adenosyltransferase: GXP67_07325.
(2) Adenosyl cobyrinate a,c diamide => Adenosyl cobyrinate hexaamide. Reaction R05225. No gene is listed for this step.
(3) Adenosyl cobyrinate hexaamide => Adenosyl cobinamide. Reaction R07302. No gene is listed for this step.
(4) Adenosyl cobinamide => Adenosyl cobinamide phosphate. Adenosyl cobinamide + ATP <=> Adenosyl cobinamide phosphate + ADP (R05221, EC 2.7.1.156). Catalysed by adenosylcobinamide kinase / adenosylcobinamide-phosphate guanylyltransferase: GXP67_32660. Alternatively: Adenosyl cobinamide + GTP <=> Adenosyl cobinamide phosphate + GDP (R06558, EC 2.7.1.156). Catalysed by adenosylcobinamide kinase / adenosylcobinamide-phosphate guanylyltransferase: GXP67_32660.
(5) Adenosyl cobinamide phosphate => Adenosine-GDP-cobinamide. Adenosyl cobinamide phosphate + GTP <=> Adenosine-GDP-cobinamide + Diphosphate (R05222, EC 2.7.7.62). Catalysed by adenosylcobinamide kinase / adenosylcobinamide-phosphate guanylyltransferase: GXP67_32660.
(6) New starting compound: Dimethylbenzimidazole => N1-(5-Phospho-alpha-D-ribosyl)-5,6-dimethylbenzimidazole. Nicotinate D-ribonucleotide + Dimethylbenzimidazole <=> Nicotinate + N1-(5-Phospho-alpha-D-ribosyl)-5,6-dimethylbenzimidazole + H+ (R04148, EC 2.4.2.21). Catalysed by nicotinate-nucleotide--dimethylbenzimidazole phosphoribosyltransferase: cobT (GXP67_32665).
(7) N1-(5-Phospho-alpha-D-ribosyl)-5,6-dimethylbenzimidazole => alpha-Ribazole. N1-(5-Phospho-alpha-D-ribosyl)-5,6-dimethylbenzimidazole + H2O <=> alpha-Ribazole + Orthophosphate (R04594, EC 3.1.3.73). Catalysed by alpha-ribazole phosphatase: cobC (GXP67_32675).
(8) Adenosine-GDP-cobinamide + alpha-Ribazole => Cobamide coenzyme. Cobamide coenzyme + GMP <=> Adenosine-GDP-cobinamide + alpha-Ribazole (R05223, EC 2.7.8.26). Catalysed by adenosylcobinamide-GDP ribazoletransferase: GXP67_32670.

[Further reactions]
  Uroporphyrinogen III => Precorrin 2. 2 S-Adenosyl-L-methionine + Uroporphyrinogen III <=> 2 S-Adenosyl-L-homocysteine + Precorrin 2 (R03194, EC 2.1.1.107). Catalysed by uroporphyrin-III C-methyltransferase: cobA (GXP67_13055), cobA (GXP67_16235).
  Coproporphyrin III => Fe-coproporphyrin III. Fe-coproporphyrin III + 2 H+ <=> Coproporphyrin III + Fe2+ (R11329, EC 4.99.1.9). Catalysed by protoporphyrin/coproporphyrin ferrochelatase: hemH.
  Cob(I)yrinate a,c diamide => Adenosyl cobyrinate a,c diamide. Cob(I)yrinate a,c diamide + ATP <=> Adenosyl cobyrinate a,c diamide + Triphosphate (R05220, EC 2.5.1.17). Catalysed by cob(I)alamin adenosyltransferase: GXP67_07325.
  Uroporphyrinogen I => Coproporphyrinogen I. Uroporphyrinogen I <=> Coproporphyrinogen I + 4 CO2 (R04972, EC 4.1.1.37). Catalysed by uroporphyrinogen decarboxylase: hemE.
  Protoporphyrin => Magnesium protoporphyrin. ATP + Protoporphyrin + Magnesium cation + H2O <=> ADP + Orthophosphate + Magnesium protoporphyrin + 2 H+ (R03877, EC 6.6.1.1). Catalysed by magnesium chelatase subunit I: GXP67_11425.
  Heme => Heme O. Heme + H2O + trans,trans-Farnesyl diphosphate <=> Heme O + Diphosphate (R07411, EC 2.5.1.141). Catalysed by heme o synthase: cyoE (GXP67_08025).
  Heme O => Heme A. Heme O + H2O + 2 Acceptor <=> Heme A + 2 Reduced acceptor (R07412, EC 1.17.99.9). Catalysed by heme a synthase: GXP67_08030.
  Cob(I)alamin => Cobamide coenzyme. ATP + Cob(I)alamin <=> Triphosphate + Cobamide coenzyme (R01492, EC 2.5.1.17). Catalysed by cob(I)alamin adenosyltransferase: GXP67_07325.
  Cobinamide => Adenosyl cobinamide. ATP + Cobinamide <=> Triphosphate + Adenosyl cobinamide (R07268, EC 2.5.1.17). Catalysed by cob(I)alamin adenosyltransferase: GXP67_07325.

The pathway described above: Porphyrin metabolism - Rhodocytophaga rosea
KEGG pathway rhoz00860
Class: Metabolism > Metabolism of cofactors and vitamins
